RNA biosynthesis > RNA polymerase II-dependent transcription > transcription co-activation > MEDIATOR complex > head module > component MED19
Trochodendron aralioides, MapMan bin assignment (PLAZA 5.0)

Identifier: 15.3.4.4.1.6
Parent bin: RNA biosynthesis > RNA polymerase II-dependent transcription > transcription co-activation > MEDIATOR complex > head module

Genes assigned to this bin (2):
- TAR362G0400
- TAR629G2431
